Starch and sucrose metabolism - Candidatus Fermentithermobacillus carboniphilus
KEGG pathway fcz00500
Organism: Candidatus Fermentithermobacillus carboniphilus (Prokaryotes > Bacteria > other Bacillota > Fermentithermobacillus)
Derived from the reference map by orthology, which does not show that the pathway is active here.
Only part of this genome's gene assignments is listed here.
Class: Metabolism > Carbohydrate metabolism

Reactions
- ADP-glucose => Amylose. ADP-glucose + Amylose <=> ADP + Amylose (R02421, EC 2.4.1.21). Catalysed by starch synthase: glgA (IMF26_10645).
- D-Glucose 1-phosphate => UDP-glucose. UTP + D-Glucose 1-phosphate <=> Diphosphate + UDP-glucose (R00289, EC 2.7.7.9). Catalysed by UTP--glucose-1-phosphate uridylyltransferase: galU (IMF26_10655).
- D-Glucose 1-phosphate <=> D-Glucose 6-phosphate (R08639, EC 5.4.2.2). Catalysed by phosphomannomutase / phosphoglucomutase: IMF26_00635, IMF26_06530.
- D-Glucose 6-phosphate <=> D-Fructose 6-phosphate (R00771, EC 5.3.1.9). Catalysed by glucose-6-phosphate isomerase, archaeal: IMF26_07795.
- 6-Phospho-beta-D-glucosyl-(1,4)-D-glucose => D-Glucose 6-phosphate + D-Glucose. 6-Phospho-beta-D-glucosyl-(1,4)-D-glucose + H2O <=> D-Glucose + D-Glucose 6-phosphate (R00839, EC 3.2.1.86). Catalysed by 6-phospho-beta-glucosidase: IMF26_08690, IMF26_08705.
